Phytohormone action > signalling peptides > NCRP (non-cysteine-rich-peptide) category > CIF-peptide activity > CIF/TWS1-peptide receptor (GSO)
Trochodendron aralioides, MapMan bin assignment (PLAZA 5.0)

Identifier: 11.10.1.4.3
Parent bin: Phytohormone action > signalling peptides > NCRP (non-cysteine-rich-peptide) category > CIF-peptide activity

Genes assigned to this bin (3):
- TAR624G0156
- TAR629G1736
- TAR622G1378
